APC/C:Cdc20 mediated degradation of Securin

Organism: Rattus norvegicus
Source: Reactome R-RNO-174154; GO: anaphase-promoting complex-dependent catabolic process (GO:0031145)

Inferred computationally, by protein orthology, from the curated human pathway; names of forms and residue numbers follow that pathway's proteins.

Parent pathway: APC/C:Cdc20 mediated degradation of mitotic proteins

Evidence (PubMed): 12070128, 10827941

Steps in order:

Step 1. Association of Securin with Cdc20:APC/C complex
Inputs: CDC20:p-APC/C + PTTG1
Outputs: CDC20:p-APC/C:PTTG1
Takes place in: cytosol
Where:
  CDC20:p-APC/C = complex of phosphorylated anaphase promoting complex (APC/C), CDC20
  phosphorylated anaphase promoting complex (APC/C) = complex of CDC26, CDC16, ANAPC4, CDC23, UBE2D1, Anapc15, UBE2E1, Anapc16, UBE2S, ANAPC1, Ghost homologue of ANAPC11, UBE2C, CDC27, ANAPC7, ANAPC2, ANAPC5, ANAPC10 homologue B5DEP3
  CDC20:p-APC/C:PTTG1 = complex of CDC20:p-APC/C, PTTG1
Evidence (PubMed): 12070128
Next: step 2

Step 2. Ubiquitination of Securin by phospho-APC/C:Cdc20 complex
Inputs: 3 ubiquitin + CDC20:p-APC/C:PTTG1
Outputs: CDC20:pAPC/C:K11polyUb-PTTG1
Takes place in: cytosol
Catalysed by: CDC20:p-APC/C:PTTG1, ubiquitin-protein transferase activity (active unit: phosphorylated anaphase promoting complex (APC/C)) (EC 6.3.2.19)
Where:
  ubiquitin = any of Uba52(1-76), Ubc(1-76), UBB(1-76), Rps27a(1-76)
  CDC20:pAPC/C:K11polyUb-PTTG1 = complex of CDC20:p-APC/C, K11polyUb-PTTG1
  K11polyUb-PTTG1: with ubiquitinylated lysine
Evidence (PubMed): 18485873, 12070128
Next: step 3

Step 3. Degradation of multiubiquitinated Securin
Inputs: CDC20:pAPC/C:K11polyUb-PTTG1
Outputs: 4 ubiquitin + CDC20:p-APC/C
Takes place in: cytosol
Catalysed by: 26S proteasome, endopeptidase activity
Where:
  26S proteasome = complex of 20S core particle, 19S regulatory particle
  20S core particle = complex of 2 20S CP outer ring, 2 20S CP inner ring
  20S CP outer ring = complex of PSMA2, PSMA4, PSMA3, PSMA5, PSMA7, PSMA6, PSMA1
  20S CP inner ring = complex of PSMB2, PSMB4, PSMB1, Homologues of PSMB6, PSMB3, PSMB5, PSMB7
  Homologues of PSMB6 = any of Psmb6l1(35-239), PSMB6
  19S regulatory particle = complex of 19S RP base, 19S RP lid
  19S RP base = complex of PSMC2:PSMC1:PSMD2, ADRM1, PSMC4:PSMC5, PSMC3:PSMC6, PSMD1
  PSMC2:PSMC1:PSMD2 = complex of PSMC2:PSMC1, PSMD2
  PSMC2:PSMC1 = complex of PSMC1, PSMC2
  PSMC4:PSMC5 = complex of PSMC5, PSMC4
  PSMC3:PSMC6 = complex of PSMC3, Ghost homologue of PSMC6
  19S RP lid = complex of PSMD8, 19S RP lid particle 2
  19S RP lid particle 2 = complex of 19S RP Lid Module 1, 19S RP lid particle 3
  19S RP Lid Module 1 = complex of PSMD11, PSMD7:PSMD12:PSMD13:PSMD14
  PSMD7:PSMD12:PSMD13:PSMD14 = complex of PSMD12, PSMD13, Q4V8E2, PSMD7
  19S RP lid particle 3 = complex of A0A8I5ZNE7, Ghost homologue of SEM1, PSMD6
Evidence (PubMed): 12070128
Leads on, in another pathway, to: Autocleavage of Separin (in Separation of Sister Chromatids); Dissociation of Cdc20 from APC/C complex (in Conversion from APC/C:Cdc20 to APC/C:Cdh1 in late anaphase)

Genes (53): A0A8I5ZNE7, Adrm1, Anapc1, Anapc15, Anapc16, Anapc2, Anapc4, Anapc5, Anapc7, B5DEP3, Cdc16, Cdc20, Cdc23, Cdc26, Cdc27, Psma1, Psma2, Psma3, Psma4, Psma5, Psma6, Psma7, Psmb1, Psmb2, Psmb3, Psmb4, Psmb5, Psmb6, Psmb6l1, Psmb7, Psmc1, Psmc2, Psmc3, Psmc4, Psmc5, Psmd1, Psmd11, Psmd12, Psmd13, Psmd2, Psmd6, Psmd7, Psmd8, Pttg1, Q4V8E2, Rps27a, Uba52, Ubb, Ubc, Ube2c, Ube2d1, Ube2e1, Ube2s